# Carbohydrate metabolism > fermentation > acetic acid biosynthesis > alcohol dehydrogenase (ADH)

Organism: Cucumis sativus
Source: MapMan bin assignment (MapMan store resource 536)

Genes assigned to this bin (4):
csav3_7g024950, csav3_7g024960, csav3_7g024980, csav3_7g024990

Identifier: 3.11.1.2
Parent bin: Carbohydrate metabolism > fermentation > acetic acid biosynthesis
